Clusters of the STRING functional association network
Organism: Aegilops tauschii

Peroxisome organization, and acyl-CoA binding: A0A452XHK8 (Pex14_N domain-containing protein); A0A452XLJ5 (Uncharacterized protein); A0A452YD44 (Pex2_Pex12 domain-containing protein); A0A453A000 (Pex14_N domain-containing protein); A0A453A161 (Uncharacterized protein); A0A453A175 (Uncharacterized protein); A0A453B4C3 (RING-type domain-containing protein); A0A453C0K4 (ATPase_AAA_core domain-containing protein); A0A453C0Q2 (Uncharacterized protein); A0A453CFA6 (Uncharacterized protein); A0A453CPG5 (Uncharacterized protein); A0A453CYA0 (Uncharacterized protein); A0A453DH68 (Uncharacterized protein); A0A453DH78 (Uncharacterized protein); A0A453DQN9 (Pex14_N domain-containing protein); A0A453EDX3 (Uncharacterized protein); A0A453EX04 (Uncharacterized protein); A0A453G0W3 (WD_REPEATS_REGION domain-containing protein); A0A453GUJ1 (Uncharacterized protein); A0A453HTH0 (X8 domain-containing protein); A0A453I9E3 (Uncharacterized protein); A0A453IIP8 (ACB domain-containing protein); A0A453J7I5 (Uncharacterized protein); A0A453JFH0 (Uncharacterized protein); A0A453JG16 (PDZ_6 domain-containing protein); A0A453JSJ8 (Uncharacterized protein); A0A453K2R5 (Uncharacterized protein); A0A453KBG6 (Uncharacterized protein); A0A453L2P2 (Uncharacterized protein); A0A453LB76 (AAA domain-containing protein); A0A453MER9 (F-box domain-containing protein); A0A453MES8 (Uncharacterized protein); A0A453MFC3 (F-box domain-containing protein); A0A453N3G2 (Peroxisomal membrane protein PEX16); A0A453N8L2 (Uncharacterized protein); A0A453NSS2 (Uncharacterized protein); A0A453P8E1 (Uncharacterized protein); A0A453PJL7 (AAA domain-containing protein); A0A453PPF5 (X8 domain-containing protein); A0A453Q756 (F-box domain-containing protein); A0A453QGQ7 (ACB domain-containing protein); A0A453QHG4 (Uncharacterized protein); A0A453QU25 (AAA domain-containing protein); A0A453R3S6 (Uncharacterized protein); A0A453RIL4 (TPR_REGION domain-containing protein); A0A453RRI2 (Uncharacterized protein)
Peroxisome organization, and acyl-CoA binding: A0A452XHK8 (Pex14_N domain-containing protein); A0A452XLJ5 (Uncharacterized protein); A0A452YD44 (Pex2_Pex12 domain-containing protein); A0A453A000 (Pex14_N domain-containing protein); A0A453A161 (Uncharacterized protein); A0A453A175 (Uncharacterized protein); A0A453B4C3 (RING-type domain-containing protein); A0A453C0K4 (ATPase_AAA_core domain-containing protein); A0A453C0Q2 (Uncharacterized protein); A0A453CFA6 (Uncharacterized protein); A0A453CPG5 (Uncharacterized protein); A0A453CYA0 (Uncharacterized protein); A0A453DH68 (Uncharacterized protein); A0A453DQN9 (Pex14_N domain-containing protein); A0A453EDX3 (Uncharacterized protein); A0A453EX04 (Uncharacterized protein); A0A453G0W3 (WD_REPEATS_REGION domain-containing protein); A0A453GUJ1 (Uncharacterized protein); A0A453I9E3 (Uncharacterized protein); A0A453J7I5 (Uncharacterized protein); A0A453JFH0 (Uncharacterized protein); A0A453K2R5 (Uncharacterized protein); A0A453L2P2 (Uncharacterized protein); A0A453LB76 (AAA domain-containing protein); A0A453MER9 (F-box domain-containing protein); A0A453MES8 (Uncharacterized protein); A0A453MFC3 (F-box domain-containing protein); A0A453N3G2 (Peroxisomal membrane protein PEX16); A0A453N8L2 (Uncharacterized protein); A0A453P8E1 (Uncharacterized protein); A0A453PJL7 (AAA domain-containing protein); A0A453Q756 (F-box domain-containing protein); A0A453QGQ7 (ACB domain-containing protein); A0A453QHG4 (Uncharacterized protein); A0A453QU25 (AAA domain-containing protein); A0A453R3S6 (Uncharacterized protein); A0A453RIL4 (TPR_REGION domain-containing protein); A0A453RRI2 (Uncharacterized protein)
Class I peroxisomal membrane protein import, and Long-chain fatty acid transporter activity: A0A452XLJ5 (Uncharacterized protein); A0A453A161 (Uncharacterized protein); A0A453C0K4 (ATPase_AAA_core domain-containing protein); A0A453C0Q2 (Uncharacterized protein); A0A453CFA6 (Uncharacterized protein); A0A453CPG5 (Uncharacterized protein); A0A453DH68 (Uncharacterized protein); A0A453EDX3 (Uncharacterized protein); A0A453EX04 (Uncharacterized protein); A0A453GUJ1 (Uncharacterized protein); A0A453I9E3 (Uncharacterized protein); A0A453J7I5 (Uncharacterized protein); A0A453JFH0 (Uncharacterized protein); A0A453K2R5 (Uncharacterized protein); A0A453LB76 (AAA domain-containing protein); A0A453MER9 (F-box domain-containing protein); A0A453MES8 (Uncharacterized protein); A0A453MFC3 (F-box domain-containing protein); A0A453N3G2 (Peroxisomal membrane protein PEX16); A0A453P8E1 (Uncharacterized protein); A0A453PJL7 (AAA domain-containing protein); A0A453Q756 (F-box domain-containing protein); A0A453QGQ7 (ACB domain-containing protein); A0A453QHG4 (Uncharacterized protein); A0A453R3S6 (Uncharacterized protein)
Class I peroxisomal membrane protein import, and Long-chain fatty acid transporter activity: A0A452XLJ5 (Uncharacterized protein); A0A453C0K4 (ATPase_AAA_core domain-containing protein); A0A453C0Q2 (Uncharacterized protein); A0A453CPG5 (Uncharacterized protein); A0A453DH68 (Uncharacterized protein); A0A453EDX3 (Uncharacterized protein); A0A453EX04 (Uncharacterized protein); A0A453J7I5 (Uncharacterized protein); A0A453JFH0 (Uncharacterized protein); A0A453K2R5 (Uncharacterized protein); A0A453LB76 (AAA domain-containing protein); A0A453MES8 (Uncharacterized protein); A0A453N3G2 (Peroxisomal membrane protein PEX16); A0A453P8E1 (Uncharacterized protein); A0A453PJL7 (AAA domain-containing protein); A0A453Q756 (F-box domain-containing protein); A0A453QHG4 (Uncharacterized protein)
Protein import into peroxisome membrane, and Peroxisome: A0A453JFH0 (Uncharacterized protein); A0A453N3G2 (Peroxisomal membrane protein PEX16); A0A453P8E1 (Uncharacterized protein); A0A453Q756 (F-box domain-containing protein); A0A453QHG4 (Uncharacterized protein)
Mixed, incl. Protein import into peroxisome membrane, and Holliday junction DNA helicase RuvB P-loop domain: A0A453C0K4 (ATPase_AAA_core domain-containing protein); A0A453CPG5 (Uncharacterized protein); A0A453EX04 (Uncharacterized protein); A0A453J7I5 (Uncharacterized protein); A0A453LB76 (AAA domain-containing protein); A0A453MES8 (Uncharacterized protein)
Protein import into peroxisome matrix: A0A452XHK8 (Pex14_N domain-containing protein); A0A452YD44 (Pex2_Pex12 domain-containing protein); A0A453A000 (Pex14_N domain-containing protein); A0A453B4C3 (RING-type domain-containing protein); A0A453CYA0 (Uncharacterized protein); A0A453DQN9 (Pex14_N domain-containing protein); A0A453G0W3 (WD_REPEATS_REGION domain-containing protein); A0A453L2P2 (Uncharacterized protein); A0A453N8L2 (Uncharacterized protein); A0A453QU25 (AAA domain-containing protein); A0A453RIL4 (TPR_REGION domain-containing protein); A0A453RRI2 (Uncharacterized protein)
Protein import into peroxisome matrix: A0A452XHK8 (Pex14_N domain-containing protein); A0A453CYA0 (Uncharacterized protein); A0A453DQN9 (Pex14_N domain-containing protein); A0A453G0W3 (WD_REPEATS_REGION domain-containing protein); A0A453N8L2 (Uncharacterized protein); A0A453RIL4 (TPR_REGION domain-containing protein); A0A453RRI2 (Uncharacterized protein)
Pex, N-terminal, and Pex14 N-terminal domain: A0A452YD44 (Pex2_Pex12 domain-containing protein); A0A453A000 (Pex14_N domain-containing protein); A0A453B4C3 (RING-type domain-containing protein); A0A453L2P2 (Uncharacterized protein); A0A453QU25 (AAA domain-containing protein)
Mpv17/PMP22, and Peptidase M50: A0A452ZYI6 (PDZ domain-containing protein); A0A453DIW7 (Uncharacterized protein); A0A453FGK3 (Uncharacterized protein); A0A453JFT0 (PDZ domain-containing protein); A0A453K353 (Uncharacterized protein)
Mixed, incl. Protein myristoylation, and Fasciclin-like arabinogalactan protein: A0A453A188 (Uncharacterized protein); A0A453BCI5 (Uncharacterized protein); A0A453CL92 (FAS1 domain-containing protein); A0A453F991 (Glycylpeptide N-tetradecanoyltransferase); A0A453J1E6 (FAS1 domain-containing protein); A0A453T8L1 (Uncharacterized protein)
Calcineurin-like phosphoesterase, and Flavin-containing compound metabolic process: A0A452XIC7 (Uncharacterized protein); A0A452YCJ9 (Flavokinase domain-containing protein); A0A452YFZ4 (Cytokinin riboside 5'-monophosphate phosphoribohydrolase); A0A452ZW07 (Purple acid phosphatase); A0A453AYT0 (ANK_REP_REGION domain-containing protein); A0A453B178 (Purple acid phosphatase); A0A453B2F6 (Metallophos domain-containing protein); A0A453BXR3 (Purple acid phosphatase); A0A453CEU2 (Purple acid phosphatase); A0A453CHT3 (Cytokinin riboside 5'-monophosphate phosphoribohydrolase); A0A453D6X9 (Purple acid phosphatase); A0A453DCN9 (Purple acid phosphatase); A0A453DWY5 (Uncharacterized protein); A0A453E586 (Uncharacterized protein); A0A453ELQ1 (Purple acid phosphatase); A0A453F1E7 (Uncharacterized protein); A0A453FJK2 (Uncharacterized protein); A0A453FJK9 (Uncharacterized protein); A0A453FNK4 (Purple acid phosphatase); A0A453FQH8 (Purple acid phosphatase); A0A453FXZ0 (ELM2 domain-containing protein); A0A453GLD5 (Metallophos domain-containing protein); A0A453HD51 (Uncharacterized protein); A0A453IJX6 (Purple acid phosphatase); A0A453IMN6 (Purple acid phosphatase); A0A453INR1 (Cytokinin riboside 5'-monophosphate phosphoribohydrolase); A0A453IP11 (Uncharacterized protein); A0A453IT45 (BTB domain-containing protein); A0A453J0V5 (Cytokinin riboside 5'-monophosphate phosphoribohydrolase); A0A453J3Z1 (Purple acid phosphatase); A0A453J4H1 (Purple acid phosphatase); A0A453J668 (Purple acid phosphatase); A0A453JWS5 (Purple acid phosphatase); A0A453K2S6 (Uncharacterized protein); A0A453K9U4 (Purple acid phosphatase); A0A453K9W0 (Purple acid phosphatase); A0A453KAJ5 (Purple acid phosphatase); A0A453KFA6 (LisH domain-containing protein); A0A453KLR7 (Purple acid phosphatase); A0A453KPT0 (FAD_syn domain-containing protein); A0A453L801 (Purple acid phosphatase); A0A453L815 (Purple acid phosphatase); A0A453L834 (Purple acid phosphatase); A0A453LFJ2 (Metallophos domain-containing protein); A0A453LFP1 (Metallophos domain-containing protein); A0A453LGE1 (Purple acid phosphatase); A0A453LKU1 (Nudix hydrolase domain-containing protein); A0A453LSL9 (Uncharacterized protein); A0A453M328 (Uncharacterized protein); A0A453M6T1 (Purple acid phosphatase); A0A453PBW1 (DNA topoisomerase 2); A0A453PU62 (Uncharacterized protein); A0A453PW50 (Purple acid phosphatase); A0A453QI58 (PNP_UDP_1 domain-containing protein); A0A453QNX8 (Purple acid phosphatase); A0A453RMK8 (Purple acid phosphatase); A0A453T0C5 (TOP4c domain-containing protein); A0A453T6V3 (Purple acid phosphatase)
Calcineurin-like phosphoesterase, and Flavin-containing compound metabolic process: A0A452XIC7 (Uncharacterized protein); A0A452YCJ9 (Flavokinase domain-containing protein); A0A452YFZ4 (Cytokinin riboside 5'-monophosphate phosphoribohydrolase); A0A452ZW07 (Purple acid phosphatase); A0A453AYT0 (ANK_REP_REGION domain-containing protein); A0A453B178 (Purple acid phosphatase); A0A453B2F6 (Metallophos domain-containing protein); A0A453BXR3 (Purple acid phosphatase); A0A453CEU2 (Purple acid phosphatase); A0A453CHT3 (Cytokinin riboside 5'-monophosphate phosphoribohydrolase); A0A453D6X9 (Purple acid phosphatase); A0A453DCN9 (Purple acid phosphatase); A0A453E586 (Uncharacterized protein); A0A453ELQ1 (Purple acid phosphatase); A0A453F1E7 (Uncharacterized protein); A0A453FJK2 (Uncharacterized protein); A0A453FJK9 (Uncharacterized protein); A0A453FNK4 (Purple acid phosphatase); A0A453GLD5 (Metallophos domain-containing protein); A0A453HD51 (Uncharacterized protein); A0A453IJX6 (Purple acid phosphatase); A0A453IMN6 (Purple acid phosphatase); A0A453INR1 (Cytokinin riboside 5'-monophosphate phosphoribohydrolase); A0A453IP11 (Uncharacterized protein); A0A453J0V5 (Cytokinin riboside 5'-monophosphate phosphoribohydrolase); A0A453J4H1 (Purple acid phosphatase); A0A453J668 (Purple acid phosphatase); A0A453JWS5 (Purple acid phosphatase); A0A453K2S6 (Uncharacterized protein); A0A453K9U4 (Purple acid phosphatase); A0A453K9W0 (Purple acid phosphatase); A0A453KAJ5 (Purple acid phosphatase); A0A453KFA6 (LisH domain-containing protein); A0A453KLR7 (Purple acid phosphatase); A0A453KPT0 (FAD_syn domain-containing protein); A0A453L801 (Purple acid phosphatase); A0A453L815 (Purple acid phosphatase); A0A453L834 (Purple acid phosphatase); A0A453LFJ2 (Metallophos domain-containing protein); A0A453LFP1 (Metallophos domain-containing protein); A0A453LGE1 (Purple acid phosphatase); A0A453LKU1 (Nudix hydrolase domain-containing protein); A0A453LSL9 (Uncharacterized protein); A0A453M328 (Uncharacterized protein); A0A453M6T1 (Purple acid phosphatase); A0A453PW50 (Purple acid phosphatase); A0A453QI58 (PNP_UDP_1 domain-containing protein); A0A453QNX8 (Purple acid phosphatase); A0A453RMK8 (Purple acid phosphatase); A0A453T6V3 (Purple acid phosphatase)
Mixed, incl. Iron/zinc purple acid phosphatase-like protein C, and Vitamin B2 (riboflavin) metabolism: A0A452YCJ9 (Flavokinase domain-containing protein); A0A452YFZ4 (Cytokinin riboside 5'-monophosphate phosphoribohydrolase); A0A452ZW07 (Purple acid phosphatase); A0A453AYT0 (ANK_REP_REGION domain-containing protein); A0A453B178 (Purple acid phosphatase); A0A453B2F6 (Metallophos domain-containing protein); A0A453CEU2 (Purple acid phosphatase); A0A453CHT3 (Cytokinin riboside 5'-monophosphate phosphoribohydrolase); A0A453D6X9 (Purple acid phosphatase); A0A453DCN9 (Purple acid phosphatase); A0A453E586 (Uncharacterized protein); A0A453ELQ1 (Purple acid phosphatase); A0A453F1E7 (Uncharacterized protein); A0A453FJK2 (Uncharacterized protein); A0A453FJK9 (Uncharacterized protein); A0A453FNK4 (Purple acid phosphatase); A0A453HD51 (Uncharacterized protein); A0A453IJX6 (Purple acid phosphatase); A0A453IMN6 (Purple acid phosphatase); A0A453INR1 (Cytokinin riboside 5'-monophosphate phosphoribohydrolase); A0A453IP11 (Uncharacterized protein); A0A453J0V5 (Cytokinin riboside 5'-monophosphate phosphoribohydrolase); A0A453J4H1 (Purple acid phosphatase); A0A453J668 (Purple acid phosphatase); A0A453JWS5 (Purple acid phosphatase); A0A453K2S6 (Uncharacterized protein); A0A453K9U4 (Purple acid phosphatase); A0A453K9W0 (Purple acid phosphatase); A0A453KFA6 (LisH domain-containing protein); A0A453KLR7 (Purple acid phosphatase); A0A453KPT0 (FAD_syn domain-containing protein); A0A453L801 (Purple acid phosphatase); A0A453L815 (Purple acid phosphatase); A0A453L834 (Purple acid phosphatase); A0A453LFP1 (Metallophos domain-containing protein); A0A453LGE1 (Purple acid phosphatase); A0A453LKU1 (Nudix hydrolase domain-containing protein); A0A453LSL9 (Uncharacterized protein); A0A453M328 (Uncharacterized protein); A0A453M6T1 (Purple acid phosphatase); A0A453PW50 (Purple acid phosphatase); A0A453QI58 (PNP_UDP_1 domain-containing protein); A0A453QNX8 (Purple acid phosphatase); A0A453RMK8 (Purple acid phosphatase); A0A453T6V3 (Purple acid phosphatase)
Mixed, incl. Iron/zinc purple acid phosphatase-like protein C, and Vitamin B2 (riboflavin) metabolism: A0A452YCJ9 (Flavokinase domain-containing protein); A0A452YFZ4 (Cytokinin riboside 5'-monophosphate phosphoribohydrolase); A0A452ZW07 (Purple acid phosphatase); A0A453AYT0 (ANK_REP_REGION domain-containing protein); A0A453B178 (Purple acid phosphatase); A0A453B2F6 (Metallophos domain-containing protein); A0A453CEU2 (Purple acid phosphatase); A0A453CHT3 (Cytokinin riboside 5'-monophosphate phosphoribohydrolase); A0A453DCN9 (Purple acid phosphatase); A0A453E586 (Uncharacterized protein); A0A453ELQ1 (Purple acid phosphatase); A0A453FJK2 (Uncharacterized protein); A0A453FJK9 (Uncharacterized protein); A0A453FNK4 (Purple acid phosphatase); A0A453HD51 (Uncharacterized protein); A0A453IJX6 (Purple acid phosphatase); A0A453IMN6 (Purple acid phosphatase); A0A453INR1 (Cytokinin riboside 5'-monophosphate phosphoribohydrolase); A0A453IP11 (Uncharacterized protein); A0A453J0V5 (Cytokinin riboside 5'-monophosphate phosphoribohydrolase); A0A453J4H1 (Purple acid phosphatase); A0A453J668 (Purple acid phosphatase); A0A453JWS5 (Purple acid phosphatase); A0A453K2S6 (Uncharacterized protein); A0A453K9U4 (Purple acid phosphatase); A0A453K9W0 (Purple acid phosphatase); A0A453KFA6 (LisH domain-containing protein); A0A453KLR7 (Purple acid phosphatase); A0A453KPT0 (FAD_syn domain-containing protein); A0A453L801 (Purple acid phosphatase); A0A453L815 (Purple acid phosphatase); A0A453L834 (Purple acid phosphatase); A0A453LFP1 (Metallophos domain-containing protein); A0A453LGE1 (Purple acid phosphatase); A0A453LKU1 (Nudix hydrolase domain-containing protein); A0A453M328 (Uncharacterized protein); A0A453M6T1 (Purple acid phosphatase); A0A453PW50 (Purple acid phosphatase); A0A453RMK8 (Purple acid phosphatase); A0A453T6V3 (Purple acid phosphatase)
Mixed, incl. Iron/zinc purple acid phosphatase-like protein C, and Vitamin B2 (riboflavin) metabolism: A0A452YCJ9 (Flavokinase domain-containing protein); A0A452YFZ4 (Cytokinin riboside 5'-monophosphate phosphoribohydrolase); A0A452ZW07 (Purple acid phosphatase); A0A453AYT0 (ANK_REP_REGION domain-containing protein); A0A453B178 (Purple acid phosphatase); A0A453B2F6 (Metallophos domain-containing protein); A0A453CEU2 (Purple acid phosphatase); A0A453DCN9 (Purple acid phosphatase); A0A453E586 (Uncharacterized protein); A0A453ELQ1 (Purple acid phosphatase); A0A453FJK2 (Uncharacterized protein); A0A453FJK9 (Uncharacterized protein); A0A453FNK4 (Purple acid phosphatase); A0A453HD51 (Uncharacterized protein); A0A453IJX6 (Purple acid phosphatase); A0A453IMN6 (Purple acid phosphatase); A0A453INR1 (Cytokinin riboside 5'-monophosphate phosphoribohydrolase); A0A453IP11 (Uncharacterized protein); A0A453J0V5 (Cytokinin riboside 5'-monophosphate phosphoribohydrolase); A0A453J4H1 (Purple acid phosphatase); A0A453JWS5 (Purple acid phosphatase); A0A453K2S6 (Uncharacterized protein); A0A453KFA6 (LisH domain-containing protein); A0A453KLR7 (Purple acid phosphatase); A0A453KPT0 (FAD_syn domain-containing protein); A0A453L801 (Purple acid phosphatase); A0A453L815 (Purple acid phosphatase); A0A453L834 (Purple acid phosphatase); A0A453LGE1 (Purple acid phosphatase); A0A453LKU1 (Nudix hydrolase domain-containing protein); A0A453M328 (Uncharacterized protein); A0A453M6T1 (Purple acid phosphatase); A0A453PW50 (Purple acid phosphatase); A0A453RMK8 (Purple acid phosphatase); A0A453T6V3 (Purple acid phosphatase)
Mixed, incl. Iron/zinc purple acid phosphatase-like protein C, and Vitamin B2 (riboflavin) metabolism: A0A452YCJ9 (Flavokinase domain-containing protein); A0A452YFZ4 (Cytokinin riboside 5'-monophosphate phosphoribohydrolase); A0A453AYT0 (ANK_REP_REGION domain-containing protein); A0A453B178 (Purple acid phosphatase); A0A453CEU2 (Purple acid phosphatase); A0A453DCN9 (Purple acid phosphatase); A0A453E586 (Uncharacterized protein); A0A453ELQ1 (Purple acid phosphatase); A0A453FJK2 (Uncharacterized protein); A0A453FJK9 (Uncharacterized protein); A0A453HD51 (Uncharacterized protein); A0A453IJX6 (Purple acid phosphatase); A0A453IMN6 (Purple acid phosphatase); A0A453INR1 (Cytokinin riboside 5'-monophosphate phosphoribohydrolase); A0A453IP11 (Uncharacterized protein); A0A453J4H1 (Purple acid phosphatase); A0A453JWS5 (Purple acid phosphatase); A0A453K2S6 (Uncharacterized protein); A0A453KFA6 (LisH domain-containing protein); A0A453KLR7 (Purple acid phosphatase); A0A453KPT0 (FAD_syn domain-containing protein); A0A453L815 (Purple acid phosphatase); A0A453L834 (Purple acid phosphatase); A0A453LGE1 (Purple acid phosphatase); A0A453LKU1 (Nudix hydrolase domain-containing protein); A0A453M328 (Uncharacterized protein); A0A453M6T1 (Purple acid phosphatase); A0A453PW50 (Purple acid phosphatase); A0A453RMK8 (Purple acid phosphatase); A0A453T6V3 (Purple acid phosphatase)
Mixed, incl. Iron/zinc purple acid phosphatase-like protein C, and Vitamin B2 (riboflavin) metabolism: A0A452YCJ9 (Flavokinase domain-containing protein); A0A452YFZ4 (Cytokinin riboside 5'-monophosphate phosphoribohydrolase); A0A453B178 (Purple acid phosphatase); A0A453CEU2 (Purple acid phosphatase); A0A453DCN9 (Purple acid phosphatase); A0A453E586 (Uncharacterized protein); A0A453ELQ1 (Purple acid phosphatase); A0A453FJK2 (Uncharacterized protein); A0A453FJK9 (Uncharacterized protein); A0A453HD51 (Uncharacterized protein); A0A453IJX6 (Purple acid phosphatase); A0A453IMN6 (Purple acid phosphatase); A0A453INR1 (Cytokinin riboside 5'-monophosphate phosphoribohydrolase); A0A453J4H1 (Purple acid phosphatase); A0A453K2S6 (Uncharacterized protein); A0A453KLR7 (Purple acid phosphatase); A0A453KPT0 (FAD_syn domain-containing protein); A0A453L815 (Purple acid phosphatase); A0A453LKU1 (Nudix hydrolase domain-containing protein); A0A453M6T1 (Purple acid phosphatase); A0A453RMK8 (Purple acid phosphatase); A0A453T6V3 (Purple acid phosphatase)
Mixed, incl. Vitamin B2 (riboflavin) metabolism, and Flavin-containing compound metabolic process: A0A452YCJ9 (Flavokinase domain-containing protein); A0A453B178 (Purple acid phosphatase); A0A453CEU2 (Purple acid phosphatase); A0A453DCN9 (Purple acid phosphatase); A0A453E586 (Uncharacterized protein); A0A453FJK2 (Uncharacterized protein); A0A453FJK9 (Uncharacterized protein); A0A453HD51 (Uncharacterized protein); A0A453IJX6 (Purple acid phosphatase); A0A453IMN6 (Purple acid phosphatase); A0A453K2S6 (Uncharacterized protein); A0A453KLR7 (Purple acid phosphatase); A0A453KPT0 (FAD_syn domain-containing protein); A0A453L815 (Purple acid phosphatase); A0A453LKU1 (Nudix hydrolase domain-containing protein); A0A453T6V3 (Purple acid phosphatase)
Vitamin B2 (riboflavin) metabolism, and Flavin-containing compound metabolic process: A0A452YCJ9 (Flavokinase domain-containing protein); A0A453B178 (Purple acid phosphatase); A0A453CEU2 (Purple acid phosphatase); A0A453E586 (Uncharacterized protein); A0A453FJK2 (Uncharacterized protein); A0A453FJK9 (Uncharacterized protein); A0A453HD51 (Uncharacterized protein); A0A453IJX6 (Purple acid phosphatase); A0A453K2S6 (Uncharacterized protein); A0A453KPT0 (FAD_syn domain-containing protein); A0A453LKU1 (Nudix hydrolase domain-containing protein)
Riboflavin kinase domain superfamily, and 5-amino-6-(5-phosphoribitylamino)uracil phosphatase activity: A0A452YCJ9 (Flavokinase domain-containing protein); A0A453FJK2 (Uncharacterized protein); A0A453FJK9 (Uncharacterized protein); A0A453HD51 (Uncharacterized protein); A0A453K2S6 (Uncharacterized protein)
Mixed, incl. Nodulin-related protein 1/2, and Purple acid phosphatase, Fn3-like domain: A0A453AYT0 (ANK_REP_REGION domain-containing protein); A0A453IP11 (Uncharacterized protein); A0A453JWS5 (Purple acid phosphatase); A0A453KFA6 (LisH domain-containing protein); A0A453M328 (Uncharacterized protein)
Pentapeptide repeat, and DNA topoisomerase, type IIA, domain A: A0A453DWY5 (Uncharacterized protein); A0A453FXZ0 (ELM2 domain-containing protein); A0A453IT45 (BTB domain-containing protein); A0A453PBW1 (DNA topoisomerase 2); A0A453PU62 (Uncharacterized protein); A0A453T0C5 (TOP4c domain-containing protein)
Mixed, incl. Nicotinamide nucleotide metabolic process, and delta4-3-oxosteroid 5beta-reductase activity: A0A452Z0L9 (Uncharacterized protein); A0A452ZEI2 (HTH myb-type domain-containing protein); A0A452ZS55 (ANK_REP_REGION domain-containing protein); A0A453AIA7 (Deacetylase sirtuin-type domain-containing protein); A0A453BZF3 (Nicotinate phosphoribosyltransferase); A0A453D7S2 (Nudix hydrolase domain-containing protein); A0A453DTY9 (ANK_REP_REGION domain-containing protein); A0A453DZP7 (Glutamine-dependent NAD(+) synthetase); A0A453E5B9 (Uncharacterized protein); A0A453ELH7 (Uncharacterized protein); A0A453FVK9 (ANK_REP_REGION domain-containing protein); A0A453FWB0 (ANK_REP_REGION domain-containing protein); A0A453FWB5 (ANK_REP_REGION domain-containing protein); A0A453GSU8 (Epimerase domain-containing protein); A0A453GSW3 (Epimerase domain-containing protein); A0A453GSZ9 (Uncharacterized protein); A0A453GW14 (ANK_REP_REGION domain-containing protein); A0A453GWM5 (ANK_REP_REGION domain-containing protein); A0A453HF18 (Uncharacterized protein); A0A453HJ52 (Uncharacterized protein); A0A453I6L8 (HTH myb-type domain-containing protein); A0A453JWV0 (Uncharacterized protein); A0A453JXH0 (Uncharacterized protein); A0A453K7F0 (NAD-dependent protein deacylase); A0A453KKI7 (HTH myb-type domain-containing protein); A0A453KNC5 (Uncharacterized protein); A0A453L3T6 (JmjC domain-containing protein); A0A453LAM7 (ANK_REP_REGION domain-containing protein); A0A453LKX9 (Uncharacterized protein); A0A453MDK4 (Nicotinate phosphoribosyltransferase); A0A453N8J9 (Uncharacterized protein); A0A453NYU5 (Uncharacterized protein); A0A453PBP5 (SANT domain-containing protein); A0A453Q123 (Nicotinamide-nucleotide adenylyltransferase); A0A453Q976 (Protein kinase domain-containing protein); A0A453Q9S2 (Lipase_GDSL domain-containing protein); A0A453QMU5 (Nudix hydrolase domain-containing protein); A0A453R738 (Uncharacterized protein); A0A453RC74 (PGG domain-containing protein); A0A453SP44 (ANK_REP_REGION domain-containing protein)
